# Lipoic acid metabolism - Maritalea myrionectae
KEGG pathway mmyr00785
Organism: Maritalea myrionectae (Prokaryotes > Bacteria > Alphaproteobacteria > Maritalea)
The steps and any description are KEGG's general ones. This genome's genes are matched to them by orthology.
Class: Metabolism > Metabolism of cofactors and vitamins

Pyruvate oxidation, pyruvate => acetyl-CoA (module M00307, complete in this genome)
1) Pyruvate + Thiamin diphosphate => 2-(alpha-Hydroxyethyl)thiamine diphosphate. Pyruvate + Thiamin diphosphate <=> 2-(alpha-Hydroxyethyl)thiamine diphosphate + CO2 (R00014, EC 1.2.4.1). Catalysed by pyruvate dehydrogenase E1 component subunit alpha: MXMO3_02095; pyruvate dehydrogenase E1 component subunit beta: MXMO3_02096; pyruvate dehydrogenase E1 component: MXMO3_01385.
2) 2-(alpha-Hydroxyethyl)thiamine diphosphate + Enzyme N6-(lipoyl)lysine <=> [Dihydrolipoyllysine-residue acetyltransferase] S-acetyldihydrolipoyllysine + Thiamin diphosphate (R03270, EC 1.2.4.1). Catalysed by pyruvate dehydrogenase E1 component subunit alpha: MXMO3_02095; pyruvate dehydrogenase E1 component subunit beta: MXMO3_02096; pyruvate dehydrogenase E1 component: MXMO3_01385.
3) [Dihydrolipoyllysine-residue acetyltransferase] S-acetyldihydrolipoyllysine => Acetyl-CoA + Enzyme N6-(dihydrolipoyl)lysine. Acetyl-CoA + Enzyme N6-(dihydrolipoyl)lysine <=> CoA + [Dihydrolipoyllysine-residue acetyltransferase] S-acetyldihydrolipoyllysine (R02569, EC 2.3.1.12). Catalysed by pyruvate dehydrogenase E2 component (dihydrolipoyllysine-residue acetyltransferase): MXMO3_02097.
  Alternative to steps 1-3: Pyruvate => Acetyl-CoA. Pyruvate + CoA + NAD+ <=> Acetyl-CoA + CO2 + NADH + H+ (R00209, EC 1.2.1.104). Catalysed by pyruvate dehydrogenase E1 component subunit alpha: MXMO3_02095; pyruvate dehydrogenase E1 component subunit beta: MXMO3_02096; pyruvate dehydrogenase E1 component: MXMO3_01385; dihydrolipoyl dehydrogenase: MXMO3_02099, MXMO3_00459; pyruvate dehydrogenase E2 component (dihydrolipoyllysine-residue acetyltransferase): MXMO3_02097.
4) Enzyme N6-(dihydrolipoyl)lysine <=> Enzyme N6-(lipoyl)lysine. Enzyme N6-(dihydrolipoyl)lysine + NAD+ <=> Enzyme N6-(lipoyl)lysine + NADH + H+ (R07618, EC 1.8.1.4). Catalysed by dihydrolipoyl dehydrogenase: MXMO3_02099, MXMO3_00459.

Lipoic acid biosynthesis, plants and bacteria, octanoyl-ACP => dihydrolipoyl-E2/H (module M00881, complete in this genome)
1) Octanoyl-[acp] => [Lipoyl-carrier protein E2]-N6-octanoyl-L-lysine. Octanoyl-[acp] + Lipoyl-carrier protein E2 <=> [Lipoyl-carrier protein E2]-N6-octanoyl-L-lysine + Acyl-carrier protein (R12427, EC 2.3.1.181). Catalysed by lipoyl(octanoyl) transferase: MXMO3_01898.
2) [Lipoyl-carrier protein E2]-N6-octanoyl-L-lysine => Enzyme N6-(dihydrolipoyl)lysine. [Lipoyl-carrier protein E2]-N6-octanoyl-L-lysine + [Fe-S] cluster scaffold protein carrying a [4Fe-4S]2+ cluster + 2 S-Adenosyl-L-methionine + 2 Reduced [2Fe-2S] ferredoxin + 8 H+ <=> Enzyme N6-(dihydrolipoyl)lysine + [Fe-S] cluster scaffold protein + 2 Hydrogen sulfide + 4 Fe2+ + 2 L-Methionine + 2 5'-Deoxyadenosine + 2 Oxidized [2Fe-2S] ferredoxin (R12423, EC 2.8.1.8). Catalysed by lipoyl synthase: MXMO3_02100.
3) From the substrate of step 1: Octanoyl-[acp] => [Glycine cleavage system H]-N6-octanoyl-L-lysine. Octanoyl-[acp] + Glycine cleavage system H <=> [Glycine cleavage system H]-N6-octanoyl-L-lysine + Acyl-carrier protein (R12428, EC 2.3.1.181). Catalysed by lipoyl(octanoyl) transferase: MXMO3_01898.
4) [Glycine cleavage system H]-N6-octanoyl-L-lysine => Dihydrolipoylprotein. [Glycine cleavage system H]-N6-octanoyl-L-lysine + [Fe-S] cluster scaffold protein carrying a [4Fe-4S]2+ cluster + 2 S-Adenosyl-L-methionine + 2 Reduced [2Fe-2S] ferredoxin + 8 H+ <=> Dihydrolipoylprotein + [Fe-S] cluster scaffold protein + 2 Hydrogen sulfide + 4 Fe2+ + 2 L-Methionine + 2 5'-Deoxyadenosine + 2 Oxidized [2Fe-2S] ferredoxin (R12424, EC 2.8.1.8). Catalysed by lipoyl synthase: MXMO3_02100.

Glycine cleavage system (module M00621, complete in this genome)
1) Glycine + Lipoylprotein <=> [Protein]-S8-aminomethyldihydrolipoyllysine + CO2 (R03425, EC 1.4.4.2). Catalysed by glycine cleavage system P protein (glycine dehydrogenase) subunit 1: MXMO3_02759; glycine cleavage system P protein (glycine dehydrogenase) subunit 2: MXMO3_02758.
2) [Protein]-S8-aminomethyldihydrolipoyllysine + Tetrahydrofolate <=> Dihydrolipoylprotein + 5,10-Methylenetetrahydrofolate + Ammonia (R04125, EC 2.1.2.10). Catalysed by glycine cleavage system T protein (aminomethyltransferase): MXMO3_02761.
3) Dihydrolipoylprotein <=> Lipoylprotein. Dihydrolipoylprotein + NAD+ <=> Lipoylprotein + NADH + H+ (R03815, EC 1.8.1.4). Catalysed by dihydrolipoyl dehydrogenase: MXMO3_02099, MXMO3_00459.
4) From the substrate of step 2: Glycine + Tetrahydrofolate => Ammonia + 5,10-Methylenetetrahydrofolate. Glycine + Tetrahydrofolate + NAD+ <=> 5,10-Methylenetetrahydrofolate + Ammonia + CO2 + NADH + H+ (R01221, EC 1.4.1.27). Catalysed by glycine cleavage system P protein (glycine dehydrogenase) subunit 1: MXMO3_02759; glycine cleavage system P protein (glycine dehydrogenase) subunit 2: MXMO3_02758; dihydrolipoyl dehydrogenase: MXMO3_02099, MXMO3_00459; glycine cleavage system T protein (aminomethyltransferase): MXMO3_02761; glycine cleavage system H protein: MXMO3_02760.

Further reactions
  Links Enzyme N6-(dihydrolipoyl)lysine + 2-Methylpropanoyl-CoA and [Dihydrolipoyllysine-residue (2-methylpropanoyl)transferase] S-(2-methylpropanoyl)dihydrolipoyllysine. 2-Methylpropanoyl-CoA + Enzyme N6-(dihydrolipoyl)lysine <=> CoA + [Dihydrolipoyllysine-residue (2-methylpropanoyl)transferase] S-(2-methylpropanoyl)dihydrolipoyllysine (R02662, EC 2.3.1.168). Catalysed by 2-oxoisovalerate dehydrogenase E2 component (dihydrolipoyl transacylase): MXMO3_00120.
  Links Enzyme N6-(dihydrolipoyl)lysine + (S)-2-Methylbutanoyl-CoA and [Dihydrolipoyllysine-residue (2-methylpropanoyl)transferase] S-(2-methylbutanoyl)dihydrolipoyllysine. (S)-2-Methylbutanoyl-CoA + Enzyme N6-(dihydrolipoyl)lysine <=> CoA + [Dihydrolipoyllysine-residue (2-methylpropanoyl)transferase] S-(2-methylbutanoyl)dihydrolipoyllysine (R03174, EC 2.3.1.168). Catalysed by 2-oxoisovalerate dehydrogenase E2 component (dihydrolipoyl transacylase): MXMO3_00120.
  Links Enzyme N6-(dihydrolipoyl)lysine + 3-Methylbutanoyl-CoA and [Dihydrolipoyllysine-residue (2-methylpropanoyl)transferase] S-(3-methylbutanoyl)dihydrolipoyllysine. 3-Methylbutanoyl-CoA + Enzyme N6-(dihydrolipoyl)lysine <=> CoA + [Dihydrolipoyllysine-residue (2-methylpropanoyl)transferase] S-(3-methylbutanoyl)dihydrolipoyllysine (R04097, EC 2.3.1.168). Catalysed by 2-oxoisovalerate dehydrogenase E2 component (dihydrolipoyl transacylase): MXMO3_00120.
  2-Oxoglutarate + Thiamin diphosphate => 3-Carboxy-1-hydroxypropyl-ThPP. 2-Oxoglutarate + Thiamin diphosphate <=> 3-Carboxy-1-hydroxypropyl-ThPP + CO2 (R00621, EC 1.2.4.2). Catalysed by 2-oxoglutarate dehydrogenase E1 component: MXMO3_00456.
  3-Carboxy-1-hydroxypropyl-ThPP + Enzyme N6-(lipoyl)lysine <=> [Dihydrolipoyllysine-residue succinyltransferase] S-succinyldihydrolipoyllysine + Thiamin diphosphate (R03316, EC 1.2.4.2). Catalysed by 2-oxoglutarate dehydrogenase E1 component: MXMO3_00456.
  Links Thiamin diphosphate + 3-Methyl-2-oxobutanoic acid and 2-Methyl-1-hydroxypropyl-ThPP. 3-Methyl-2-oxobutanoic acid + Thiamin diphosphate <=> 2-Methyl-1-hydroxypropyl-ThPP + CO2 (R07599, EC 1.2.4.4). Catalysed by 2-oxoisovalerate dehydrogenase E1 component subunit alpha: MXMO3_00118; 2-oxoisovalerate dehydrogenase E1 component subunit beta: MXMO3_00119.
  Links 2-Methyl-1-hydroxypropyl-ThPP + Enzyme N6-(lipoyl)lysine and Thiamin diphosphate + [Dihydrolipoyllysine-residue (2-methylpropanoyl)transferase] S-(2-methylpropanoyl)dihydrolipoyllysine. 2-Methyl-1-hydroxypropyl-ThPP + Enzyme N6-(lipoyl)lysine <=> [Dihydrolipoyllysine-residue (2-methylpropanoyl)transferase] S-(2-methylpropanoyl)dihydrolipoyllysine + Thiamin diphosphate (R07600, EC 1.2.4.4). Catalysed by 2-oxoisovalerate dehydrogenase E1 component subunit alpha: MXMO3_00118; 2-oxoisovalerate dehydrogenase E1 component subunit beta: MXMO3_00119.
  Links Thiamin diphosphate + 4-Methyl-2-oxopentanoate and 3-Methyl-1-hydroxybutyl-ThPP. 4-Methyl-2-oxopentanoate + Thiamin diphosphate <=> 3-Methyl-1-hydroxybutyl-ThPP + CO2 (R07601, EC 1.2.4.4). Catalysed by 2-oxoisovalerate dehydrogenase E1 component subunit alpha: MXMO3_00118; 2-oxoisovalerate dehydrogenase E1 component subunit beta: MXMO3_00119.
  Links 3-Methyl-1-hydroxybutyl-ThPP + Enzyme N6-(lipoyl)lysine and Thiamin diphosphate + [Dihydrolipoyllysine-residue (2-methylpropanoyl)transferase] S-(3-methylbutanoyl)dihydrolipoyllysine. 3-Methyl-1-hydroxybutyl-ThPP + Enzyme N6-(lipoyl)lysine <=> [Dihydrolipoyllysine-residue (2-methylpropanoyl)transferase] S-(3-methylbutanoyl)dihydrolipoyllysine + Thiamin diphosphate (R07602, EC 1.2.4.4). Catalysed by 2-oxoisovalerate dehydrogenase E1 component subunit alpha: MXMO3_00118; 2-oxoisovalerate dehydrogenase E1 component subunit beta: MXMO3_00119.
  Links Thiamin diphosphate + (S)-3-Methyl-2-oxopentanoic acid and 2-Methyl-1-hydroxybutyl-ThPP. (S)-3-Methyl-2-oxopentanoic acid + Thiamin diphosphate <=> 2-Methyl-1-hydroxybutyl-ThPP + CO2 (R07603, EC 1.2.4.4). Catalysed by 2-oxoisovalerate dehydrogenase E1 component subunit alpha: MXMO3_00118; 2-oxoisovalerate dehydrogenase E1 component subunit beta: MXMO3_00119.
  Links 2-Methyl-1-hydroxybutyl-ThPP + Enzyme N6-(lipoyl)lysine and Thiamin diphosphate + [Dihydrolipoyllysine-residue (2-methylpropanoyl)transferase] S-(2-methylbutanoyl)dihydrolipoyllysine. 2-Methyl-1-hydroxybutyl-ThPP + Enzyme N6-(lipoyl)lysine <=> [Dihydrolipoyllysine-residue (2-methylpropanoyl)transferase] S-(2-methylbutanoyl)dihydrolipoyllysine + Thiamin diphosphate (R07604, EC 1.2.4.4). Catalysed by 2-oxoisovalerate dehydrogenase E1 component subunit alpha: MXMO3_00118; 2-oxoisovalerate dehydrogenase E1 component subunit beta: MXMO3_00119.
  [Dihydrolipoyllysine-residue succinyltransferase] S-glutaryldihydrolipoyllysine => Enzyme N6-(dihydrolipoyl)lysine + Glutaryl-CoA. Glutaryl-CoA + Enzyme N6-(dihydrolipoyl)lysine <=> CoA + [Dihydrolipoyllysine-residue succinyltransferase] S-glutaryldihydrolipoyllysine (R02571, EC 2.3.1.61). Catalysed by 2-oxoglutarate dehydrogenase E2 component (dihydrolipoamide succinyltransferase): MXMO3_00457.
  [Dihydrolipoyllysine-residue succinyltransferase] S-succinyldihydrolipoyllysine => Succinyl-CoA + Enzyme N6-(dihydrolipoyl)lysine. Succinyl-CoA + Enzyme N6-(dihydrolipoyl)lysine <=> CoA + [Dihydrolipoyllysine-residue succinyltransferase] S-succinyldihydrolipoyllysine (R02570, EC 2.3.1.61). Catalysed by 2-oxoglutarate dehydrogenase E2 component (dihydrolipoamide succinyltransferase): MXMO3_00457.

Modules complete in this genome
  Glycine cleavage system (M00621)
  Pyruvate oxidation, pyruvate => acetyl-CoA (M00307)
  Lipoic acid biosynthesis, plants and bacteria, octanoyl-ACP => dihydrolipoyl-E2/H (M00881)
